UMP biosynthesis via salvage pathway in Trichinella nativa

Class: Pyrimidine metabolism. Proteins placed by automatic annotation (unreviewed entries).

Sub-pathway: UMP from uridine
Step 1 of 1: uridine/cytidine kinase (EC 2.7.1.48). Genes: T02_9160 (A0A0V1L078), uck2b (T02_3911, A0A0V1LH36)
  uridine + ATP = UMP + ADP + H(+) [RHEA:16825]
  cytidine + ATP = CMP + ADP + H(+) [RHEA:24674]
Step 1 of 1: uridine/cytidine kinase (EC 2.7.1.48). Genes: T02_9160 (A0A0V1KZP3)
  cytidine + ATP = CMP + ADP + H(+) [RHEA:24674]
  uridine + ATP = UMP + ADP + H(+) [RHEA:16825]
